Regulon: ORGLA02G0159100 targets (part 6 of 14)
Species: Oryza glaberrima
Database: PlantRegMap

Genes with the motif in their promoter, continued:
ORGLA02G0053100, ORGLA02G0053200, ORGLA02G0053300, ORGLA02G0053600, ORGLA02G0053700, ORGLA02G0053800, ORGLA02G0053900, ORGLA02G0054000, ORGLA02G0054100, ORGLA02G0054200, ORGLA02G0054300, ORGLA02G0054400, ORGLA02G0054500, ORGLA02G0054600, ORGLA02G0054800, ORGLA02G0054900, ORGLA02G0055000, ORGLA02G0055600, ORGLA02G0055700, ORGLA02G0055800, ORGLA02G0055900, ORGLA02G0056000, ORGLA02G0056100, ORGLA02G0056200, ORGLA02G0056500,
ORGLA02G0056800, ORGLA02G0057000, ORGLA02G0057400, ORGLA02G0057500, ORGLA02G0057600, ORGLA02G0057700, ORGLA02G0057800, ORGLA02G0058000, ORGLA02G0058100, ORGLA02G0058200, ORGLA02G0058400, ORGLA02G0058500, ORGLA02G0058600, ORGLA02G0058700, ORGLA02G0058800, ORGLA02G0059000, ORGLA02G0059200, ORGLA02G0059400, ORGLA02G0059700, ORGLA02G0060000, ORGLA02G0060100, ORGLA02G0060200, ORGLA02G0060300, ORGLA02G0060400, ORGLA02G0060700,
ORGLA02G0061000, ORGLA02G0061100, ORGLA02G0061300, ORGLA02G0061400, ORGLA02G0061500, ORGLA02G0061600, ORGLA02G0061700, ORGLA02G0061800, ORGLA02G0061900, ORGLA02G0062100, ORGLA02G0062200, ORGLA02G0062400, ORGLA02G0062500, ORGLA02G0062600, ORGLA02G0062700, ORGLA02G0063000, ORGLA02G0063200, ORGLA02G0063500, ORGLA02G0063700, ORGLA02G0063800, ORGLA02G0064100, ORGLA02G0064200, ORGLA02G0064400, ORGLA02G0064600, ORGLA02G0064800,
ORGLA02G0064900, ORGLA02G0065000, ORGLA02G0065100, ORGLA02G0065500, ORGLA02G0065600, ORGLA02G0065700, ORGLA02G0065800, ORGLA02G0066100, ORGLA02G0066300, ORGLA02G0066500, ORGLA02G0066600, ORGLA02G0066700, ORGLA02G0067000, ORGLA02G0067300, ORGLA02G0067500, ORGLA02G0067900, ORGLA02G0068000, ORGLA02G0068200, ORGLA02G0068400, ORGLA02G0068500, ORGLA02G0068700, ORGLA02G0068900, ORGLA02G0069100, ORGLA02G0069300, ORGLA02G0069400,
ORGLA02G0069500, ORGLA02G0069900, ORGLA02G0070000, ORGLA02G0070200, ORGLA02G0070500, ORGLA02G0070600, ORGLA02G0070700, ORGLA02G0070800, ORGLA02G0070900, ORGLA02G0071100, ORGLA02G0071700, ORGLA02G0071800, ORGLA02G0071900, ORGLA02G0072000, ORGLA02G0072100, ORGLA02G0072200, ORGLA02G0072500, ORGLA02G0072600, ORGLA02G0072700, ORGLA02G0072800, ORGLA02G0072900, ORGLA02G0073300, ORGLA02G0073400, ORGLA02G0073500, ORGLA02G0073600,
ORGLA02G0073700, ORGLA02G0073800, ORGLA02G0074000, ORGLA02G0074400, ORGLA02G0074500, ORGLA02G0074600, ORGLA02G0074900, ORGLA02G0075100, ORGLA02G0075200, ORGLA02G0075300, ORGLA02G0075500, ORGLA02G0075600, ORGLA02G0075700, ORGLA02G0075800, ORGLA02G0076000, ORGLA02G0076100, ORGLA02G0076300, ORGLA02G0076400, ORGLA02G0076600, ORGLA02G0076700, ORGLA02G0076800, ORGLA02G0076900, ORGLA02G0077200, ORGLA02G0077300, ORGLA02G0077400,
ORGLA02G0077500, ORGLA02G0077600, ORGLA02G0077700, ORGLA02G0077900, ORGLA02G0078300, ORGLA02G0080000, ORGLA02G0080200, ORGLA02G0080300, ORGLA02G0080500, ORGLA02G0080600, ORGLA02G0080700, ORGLA02G0080800, ORGLA02G0081000, ORGLA02G0081100, ORGLA02G0081300, ORGLA02G0081400, ORGLA02G0081700, ORGLA02G0081800, ORGLA02G0081900, ORGLA02G0082400, ORGLA02G0082500, ORGLA02G0082700, ORGLA02G0082900, ORGLA02G0083000, ORGLA02G0083300,
ORGLA02G0083400, ORGLA02G0083500, ORGLA02G0083700, ORGLA02G0084000, ORGLA02G0084100, ORGLA02G0084300, ORGLA02G0084400, ORGLA02G0084600, ORGLA02G0084800, ORGLA02G0084900, ORGLA02G0085000, ORGLA02G0085400, ORGLA02G0085600, ORGLA02G0085900, ORGLA02G0086100, ORGLA02G0086300, ORGLA02G0086400, ORGLA02G0086500, ORGLA02G0086600, ORGLA02G0086700, ORGLA02G0086900, ORGLA02G0087300, ORGLA02G0087400, ORGLA02G0087700, ORGLA02G0088000,
ORGLA02G0088400, ORGLA02G0088500, ORGLA02G0088700, ORGLA02G0088800, ORGLA02G0089100, ORGLA02G0089200, ORGLA02G0089300, ORGLA02G0089700, ORGLA02G0089800, ORGLA02G0090100, ORGLA02G0090200, ORGLA02G0090500, ORGLA02G0090700, ORGLA02G0091500, ORGLA02G0091600, ORGLA02G0092100, ORGLA02G0092200, ORGLA02G0092300, ORGLA02G0092900, ORGLA02G0093000, ORGLA02G0093200, ORGLA02G0093300, ORGLA02G0093400, ORGLA02G0093500, ORGLA02G0094300,
ORGLA02G0094400, ORGLA02G0094500, ORGLA02G0094600, ORGLA02G0094700, ORGLA02G0094900, ORGLA02G0095000, ORGLA02G0095100, ORGLA02G0095300, ORGLA02G0095400, ORGLA02G0095500, ORGLA02G0096100, ORGLA02G0096200, ORGLA02G0096500, ORGLA02G0096900, ORGLA02G0097000, ORGLA02G0097100, ORGLA02G0097300, ORGLA02G0097400, ORGLA02G0098000, ORGLA02G0098100, ORGLA02G0098700, ORGLA02G0098800, ORGLA02G0099200, ORGLA02G0099300, ORGLA02G0099500,
ORGLA02G0099800, ORGLA02G0099900, ORGLA02G0100000, ORGLA02G0100100, ORGLA02G0100300, ORGLA02G0100400, ORGLA02G0100500, ORGLA02G0100600, ORGLA02G0100800, ORGLA02G0100900, ORGLA02G0101400, ORGLA02G0101600, ORGLA02G0101800, ORGLA02G0101900, ORGLA02G0102000, ORGLA02G0102100, ORGLA02G0102400, ORGLA02G0102800, ORGLA02G0102900, ORGLA02G0103000, ORGLA02G0103100, ORGLA02G0103200, ORGLA02G0103300, ORGLA02G0103400, ORGLA02G0103500,
ORGLA02G0103600, ORGLA02G0103700, ORGLA02G0103800, ORGLA02G0103900, ORGLA02G0104100, ORGLA02G0104200, ORGLA02G0104500, ORGLA02G0104600, ORGLA02G0105200, ORGLA02G0105600, ORGLA02G0106100, ORGLA02G0106300, ORGLA02G0106600, ORGLA02G0106900, ORGLA02G0107000, ORGLA02G0107200, ORGLA02G0108100, ORGLA02G0108300, ORGLA02G0108500, ORGLA02G0108600, ORGLA02G0108800, ORGLA02G0108900, ORGLA02G0109000, ORGLA02G0109100, ORGLA02G0109500,
ORGLA02G0109700, ORGLA02G0109800, ORGLA02G0109900, ORGLA02G0110000, ORGLA02G0110300, ORGLA02G0110700, ORGLA02G0110800, ORGLA02G0111300, ORGLA02G0111600, ORGLA02G0111900, ORGLA02G0112000, ORGLA02G0112100, ORGLA02G0112200, ORGLA02G0112400, ORGLA02G0112500, ORGLA02G0112600, ORGLA02G0112700, ORGLA02G0113200, ORGLA02G0113400, ORGLA02G0113500, ORGLA02G0113800, ORGLA02G0113900, ORGLA02G0114200, ORGLA02G0114300, ORGLA02G0114700,
ORGLA02G0114900, ORGLA02G0115400, ORGLA02G0115500, ORGLA02G0115700, ORGLA02G0115800, ORGLA02G0115900, ORGLA02G0116000, ORGLA02G0116300, ORGLA02G0117300, ORGLA02G0117400, ORGLA02G0117500, ORGLA02G0117800, ORGLA02G0118000, ORGLA02G0118200, ORGLA02G0118300, ORGLA02G0118500, ORGLA02G0118600, ORGLA02G0119000, ORGLA02G0119100, ORGLA02G0119200, ORGLA02G0119400, ORGLA02G0119700, ORGLA02G0119800, ORGLA02G0119900, ORGLA02G0120000,
ORGLA02G0120600, ORGLA02G0120800, ORGLA02G0120900, ORGLA02G0121200, ORGLA02G0121300, ORGLA02G0121900, ORGLA02G0122600, ORGLA02G0122800, ORGLA02G0122900, ORGLA02G0123200, ORGLA02G0123300, ORGLA02G0123600, ORGLA02G0123700, ORGLA02G0123800, ORGLA02G0123900, ORGLA02G0124000, ORGLA02G0124500, ORGLA02G0125000, ORGLA02G0125100, ORGLA02G0125200, ORGLA02G0125500, ORGLA02G0125800, ORGLA02G0126000, ORGLA02G0126800, ORGLA02G0126900,
ORGLA02G0127200, ORGLA02G0127300, ORGLA02G0127400, ORGLA02G0127500, ORGLA02G0127600, ORGLA02G0127800, ORGLA02G0128200, ORGLA02G0128400, ORGLA02G0128600, ORGLA02G0129400, ORGLA02G0129500, ORGLA02G0129900, ORGLA02G0130500, ORGLA02G0130700, ORGLA02G0131000, ORGLA02G0131200, ORGLA02G0131400, ORGLA02G0131500, ORGLA02G0132100, ORGLA02G0132200, ORGLA02G0133300, ORGLA02G0133900, ORGLA02G0134200, ORGLA02G0134400, ORGLA02G0134600,
ORGLA02G0135100, ORGLA02G0135700, ORGLA02G0135900, ORGLA02G0136200, ORGLA02G0136300, ORGLA02G0136400, ORGLA02G0136600, ORGLA02G0136800, ORGLA02G0136900, ORGLA02G0137100, ORGLA02G0137200, ORGLA02G0137300, ORGLA02G0137400, ORGLA02G0137600, ORGLA02G0137900, ORGLA02G0138400, ORGLA02G0138500, ORGLA02G0138600, ORGLA02G0138700, ORGLA02G0138800, ORGLA02G0139000, ORGLA02G0139600, ORGLA02G0140200, ORGLA02G0140400, ORGLA02G0141000,
ORGLA02G0141100, ORGLA02G0141200, ORGLA02G0142300, ORGLA02G0142400, ORGLA02G0142700, ORGLA02G0143200, ORGLA02G0143300, ORGLA02G0143500, ORGLA02G0144100, ORGLA02G0144200, ORGLA02G0144400, ORGLA02G0144800, ORGLA02G0145100, ORGLA02G0145200, ORGLA02G0145300, ORGLA02G0145500, ORGLA02G0145900, ORGLA02G0146600, ORGLA02G0146800, ORGLA02G0147200, ORGLA02G0147700, ORGLA02G0147800, ORGLA02G0148000, ORGLA02G0148100, ORGLA02G0148300,
ORGLA02G0148400, ORGLA02G0148700, ORGLA02G0148900, ORGLA02G0149000, ORGLA02G0149200, ORGLA02G0149300, ORGLA02G0149400, ORGLA02G0149500, ORGLA02G0149700, ORGLA02G0150200, ORGLA02G0150500, ORGLA02G0150700, ORGLA02G0151000, ORGLA02G0151100, ORGLA02G0151200, ORGLA02G0151800, ORGLA02G0152000, ORGLA02G0152400, ORGLA02G0152500, ORGLA02G0152700, ORGLA02G0153400, ORGLA02G0153500, ORGLA02G0153600, ORGLA02G0153700, ORGLA02G0154000,
ORGLA02G0154100, ORGLA02G0154400, ORGLA02G0154500, ORGLA02G0154600, ORGLA02G0154700, ORGLA02G0154900, ORGLA02G0155000, ORGLA02G0155100, ORGLA02G0155200, ORGLA02G0155500, ORGLA02G0156300, ORGLA02G0156400, ORGLA02G0156700, ORGLA02G0156800, ORGLA02G0157500, ORGLA02G0157600, ORGLA02G0157700, ORGLA02G0158300, ORGLA02G0158500, ORGLA02G0158800, ORGLA02G0159100, ORGLA02G0159700, ORGLA02G0159800, ORGLA02G0160200, ORGLA02G0160300,
ORGLA02G0160500, ORGLA02G0160600, ORGLA02G0160700, ORGLA02G0160800, ORGLA02G0161100, ORGLA02G0161200, ORGLA02G0161300, ORGLA02G0161400, ORGLA02G0161500, ORGLA02G0161600, ORGLA02G0161700, ORGLA02G0161900, ORGLA02G0162000, ORGLA02G0162200, ORGLA02G0162300, ORGLA02G0162400, ORGLA02G0162500, ORGLA02G0162600, ORGLA02G0162700, ORGLA02G0162800, ORGLA02G0163200, ORGLA02G0163300, ORGLA02G0163500, ORGLA02G0163800, ORGLA02G0164000,
ORGLA02G0164100, ORGLA02G0164900, ORGLA02G0165200, ORGLA02G0165300, ORGLA02G0165500, ORGLA02G0165800, ORGLA02G0166100, ORGLA02G0166300, ORGLA02G0166600, ORGLA02G0166700, ORGLA02G0166800, ORGLA02G0166900, ORGLA02G0167100, ORGLA02G0167200, ORGLA02G0167500, ORGLA02G0167700, ORGLA02G0167800, ORGLA02G0168600, ORGLA02G0168800, ORGLA02G0168900, ORGLA02G0169000, ORGLA02G0169300, ORGLA02G0169400, ORGLA02G0169500, ORGLA02G0169600,
ORGLA02G0169700, ORGLA02G0169800, ORGLA02G0169900, ORGLA02G0170300, ORGLA02G0170400, ORGLA02G0170600, ORGLA02G0170800, ORGLA02G0171500, ORGLA02G0171700, ORGLA02G0171900, ORGLA02G0172000, ORGLA02G0172200, ORGLA02G0172400, ORGLA02G0172500, ORGLA02G0172700, ORGLA02G0173000, ORGLA02G0173200, ORGLA02G0173300, ORGLA02G0173400, ORGLA02G0173800, ORGLA02G0173900, ORGLA02G0174100, ORGLA02G0174200, ORGLA02G0174800, ORGLA02G0174900,
ORGLA02G0175000, ORGLA02G0175100, ORGLA02G0175600, ORGLA02G0175700, ORGLA02G0175900, ORGLA02G0176000, ORGLA02G0176100, ORGLA02G0176200, ORGLA02G0176300, ORGLA02G0176500, ORGLA02G0176900, ORGLA02G0177100, ORGLA02G0177200, ORGLA02G0177300, ORGLA02G0177400, ORGLA02G0177600, ORGLA02G0177800, ORGLA02G0178100, ORGLA02G0178200, ORGLA02G0178400, ORGLA02G0178600, ORGLA02G0178800, ORGLA02G0179000, ORGLA02G0179300, ORGLA02G0179400,
ORGLA02G0179500, ORGLA02G0179600, ORGLA02G0179700, ORGLA02G0179800, ORGLA02G0179900, ORGLA02G0180100, ORGLA02G0180300, ORGLA02G0180400, ORGLA02G0180500, ORGLA02G0180600, ORGLA02G0180700, ORGLA02G0180900, ORGLA02G0181000, ORGLA02G0181200, ORGLA02G0181400, ORGLA02G0181600, ORGLA02G0181700, ORGLA02G0181800, ORGLA02G0181900, ORGLA02G0182000, ORGLA02G0182200, ORGLA02G0182300, ORGLA02G0182400, ORGLA02G0182500, ORGLA02G0182600,
ORGLA02G0183600, ORGLA02G0184100, ORGLA02G0184200, ORGLA02G0184300, ORGLA02G0184400, ORGLA02G0184700, ORGLA02G0185000, ORGLA02G0185100, ORGLA02G0185300, ORGLA02G0185500, ORGLA02G0185600, ORGLA02G0185700, ORGLA02G0185900, ORGLA02G0186100, ORGLA02G0186400, ORGLA02G0186500, ORGLA02G0186600, ORGLA02G0186900, ORGLA02G0187100, ORGLA02G0187200, ORGLA02G0187400, ORGLA02G0187500, ORGLA02G0187700, ORGLA02G0188000, ORGLA02G0188100,
ORGLA02G0188300, ORGLA02G0188500, ORGLA02G0188900, ORGLA02G0189000, ORGLA02G0189200, ORGLA02G0189400, ORGLA02G0190200, ORGLA02G0190300, ORGLA02G0190400, ORGLA02G0191300, ORGLA02G0191400, ORGLA02G0191500, ORGLA02G0191700, ORGLA02G0191800, ORGLA02G0192000, ORGLA02G0192400, ORGLA02G0192500, ORGLA02G0192600, ORGLA02G0192700, ORGLA02G0193300, ORGLA02G0193400, ORGLA02G0193500, ORGLA02G0193600, ORGLA02G0193700, ORGLA02G0193800,
ORGLA02G0193900, ORGLA02G0194000, ORGLA02G0194100, ORGLA02G0194200, ORGLA02G0194300, ORGLA02G0194400, ORGLA02G0194500, ORGLA02G0194600, ORGLA02G0194700, ORGLA02G0195100, ORGLA02G0195300, ORGLA02G0195500, ORGLA02G0195700, ORGLA02G0196000, ORGLA02G0196100, ORGLA02G0196400, ORGLA02G0196600, ORGLA02G0197000, ORGLA02G0197500, ORGLA02G0197600, ORGLA02G0197700, ORGLA02G0197900, ORGLA02G0198000, ORGLA02G0198100, ORGLA02G0198200,
ORGLA02G0198500, ORGLA02G0198900, ORGLA02G0199200, ORGLA02G0199300, ORGLA02G0199400, ORGLA02G0199900, ORGLA02G0200000, ORGLA02G0200100, ORGLA02G0200400, ORGLA02G0200500, ORGLA02G0200700, ORGLA02G0200900, ORGLA02G0201300, ORGLA02G0201400, ORGLA02G0201700, ORGLA02G0201800, ORGLA02G0201900, ORGLA02G0202100, ORGLA02G0202200, ORGLA02G0202300, ORGLA02G0202400, ORGLA02G0202600, ORGLA02G0202700, ORGLA02G0202800, ORGLA02G0203200,
ORGLA02G0203300, ORGLA02G0203400, ORGLA02G0203500, ORGLA02G0203700, ORGLA02G0203800, ORGLA02G0204100, ORGLA02G0204700, ORGLA02G0204800, ORGLA02G0205000, ORGLA02G0205100, ORGLA02G0205200, ORGLA02G0205300, ORGLA02G0205400, ORGLA02G0205700, ORGLA02G0205800, ORGLA02G0205900, ORGLA02G0206000, ORGLA02G0206300, ORGLA02G0206800, ORGLA02G0206900, ORGLA02G0207400, ORGLA02G0207600, ORGLA02G0207700, ORGLA02G0207900, ORGLA02G0208300,
ORGLA02G0208600, ORGLA02G0208900, ORGLA02G0209000, ORGLA02G0209200, ORGLA02G0209400, ORGLA02G0209500, ORGLA02G0209600, ORGLA02G0209800, ORGLA02G0209900, ORGLA02G0210100, ORGLA02G0210600, ORGLA02G0211000, ORGLA02G0211100, ORGLA02G0211200, ORGLA02G0211400, ORGLA02G0211500, ORGLA02G0212000, ORGLA02G0212200, ORGLA02G0212300, ORGLA02G0212400, ORGLA02G0212600, ORGLA02G0212800, ORGLA02G0212900, ORGLA02G0213100, ORGLA02G0213400,
ORGLA02G0213500, ORGLA02G0213700, ORGLA02G0213900, ORGLA02G0214200, ORGLA02G0214300, ORGLA02G0215400, ORGLA02G0215500, ORGLA02G0215600, ORGLA02G0216500, ORGLA02G0216600, ORGLA02G0217500, ORGLA02G0217800, ORGLA02G0218200, ORGLA02G0218300, ORGLA02G0218400, ORGLA02G0218700, ORGLA02G0219000, ORGLA02G0219400, ORGLA02G0219600, ORGLA02G0219700, ORGLA02G0219800, ORGLA02G0220000, ORGLA02G0220200, ORGLA02G0220300, ORGLA02G0220500,
ORGLA02G0220600, ORGLA02G0220800, ORGLA02G0221200, ORGLA02G0221300, ORGLA02G0221400, ORGLA02G0221700, ORGLA02G0222300, ORGLA02G0222400, ORGLA02G0222500, ORGLA02G0222600, ORGLA02G0222700, ORGLA02G0222900, ORGLA02G0223000, ORGLA02G0223100, ORGLA02G0223300, ORGLA02G0223500, ORGLA02G0223700, ORGLA02G0223800, ORGLA02G0224100, ORGLA02G0224800, ORGLA02G0224900, ORGLA02G0225100, ORGLA02G0225200, ORGLA02G0225400, ORGLA02G0226300,
ORGLA02G0226400, ORGLA02G0226500, ORGLA02G0226600, ORGLA02G0226700, ORGLA02G0226800, ORGLA02G0226900, ORGLA02G0227000, ORGLA02G0227200, ORGLA02G0227500, ORGLA02G0227600, ORGLA02G0227700, ORGLA02G0228200, ORGLA02G0228600, ORGLA02G0228800, ORGLA02G0228900, ORGLA02G0229000, ORGLA02G0229100, ORGLA02G0229500, ORGLA02G0229700, ORGLA02G0230800, ORGLA02G0230900, ORGLA02G0231200, ORGLA02G0231500, ORGLA02G0231600, ORGLA02G0231700,
ORGLA02G0231800, ORGLA02G0231900, ORGLA02G0232100, ORGLA02G0232200, ORGLA02G0232300, ORGLA02G0232500, ORGLA02G0232600, ORGLA02G0232700, ORGLA02G0233000, ORGLA02G0233200, ORGLA02G0233400, ORGLA02G0233500, ORGLA02G0234000, ORGLA02G0234300, ORGLA02G0234400, ORGLA02G0234600, ORGLA02G0235100, ORGLA02G0235200, ORGLA02G0235500, ORGLA02G0235800, ORGLA02G0236100, ORGLA02G0236300, ORGLA02G0236600, ORGLA02G0236700, ORGLA02G0236900,
ORGLA02G0237000, ORGLA02G0237200, ORGLA02G0237400, ORGLA02G0237600, ORGLA02G0237800, ORGLA02G0238100, ORGLA02G0238200, ORGLA02G0238300, ORGLA02G0238600, ORGLA02G0238700, ORGLA02G0238800, ORGLA02G0239100, ORGLA02G0239300, ORGLA02G0239700, ORGLA02G0240300, ORGLA02G0240500, ORGLA02G0240700, ORGLA02G0240900, ORGLA02G0241400, ORGLA02G0241500, ORGLA02G0241900, ORGLA02G0242200, ORGLA02G0243000, ORGLA02G0243100, ORGLA02G0243300,
ORGLA02G0243400, ORGLA02G0243500, ORGLA02G0243700, ORGLA02G0244000, ORGLA02G0244100, ORGLA02G0244300, ORGLA02G0244400, ORGLA02G0244500, ORGLA02G0244600, ORGLA02G0244700, ORGLA02G0244900, ORGLA02G0245100, ORGLA02G0245200, ORGLA02G0245800, ORGLA02G0246000, ORGLA02G0246200, ORGLA02G0246400, ORGLA02G0246700, ORGLA02G0246900, ORGLA02G0247200, ORGLA02G0247300, ORGLA02G0247400, ORGLA02G0247500, ORGLA02G0247600, ORGLA02G0247800,
ORGLA02G0247900, ORGLA02G0248400, ORGLA02G0248600, ORGLA02G0248700, ORGLA02G0248800, ORGLA02G0248900, ORGLA02G0249200, ORGLA02G0249300, ORGLA02G0249500, ORGLA02G0249600, ORGLA02G0250400, ORGLA02G0250500, ORGLA02G0250600, ORGLA02G0250900, ORGLA02G0251000, ORGLA02G0251400, ORGLA02G0251500, ORGLA02G0251900, ORGLA02G0252000, ORGLA02G0252100, ORGLA02G0252200, ORGLA02G0252500, ORGLA02G0252600, ORGLA02G0252700, ORGLA02G0252800,
ORGLA02G0252900, ORGLA02G0253200, ORGLA02G0253600, ORGLA02G0253700, ORGLA02G0253800, ORGLA02G0253900, ORGLA02G0254100, ORGLA02G0254200, ORGLA02G0254300, ORGLA02G0254400, ORGLA02G0254700, ORGLA02G0254900, ORGLA02G0255200, ORGLA02G0255300, ORGLA02G0255400, ORGLA02G0255600, ORGLA02G0255800, ORGLA02G0255900, ORGLA02G0256000, ORGLA02G0256200, ORGLA02G0256300, ORGLA02G0256900, ORGLA02G0257000, ORGLA02G0257300, ORGLA02G0257600,
ORGLA02G0257800, ORGLA02G0257900, ORGLA02G0258100, ORGLA02G0258200, ORGLA02G0258300, ORGLA02G0258400, ORGLA02G0258500, ORGLA02G0258600, ORGLA02G0258700, ORGLA02G0259100, ORGLA02G0259200, ORGLA02G0259300, ORGLA02G0259500, ORGLA02G0259900, ORGLA02G0260000, ORGLA02G0260100, ORGLA02G0260400, ORGLA02G0260600, ORGLA02G0260700, ORGLA02G0260900, ORGLA02G0261100, ORGLA02G0261300, ORGLA02G0261800, ORGLA02G0262200, ORGLA02G0262500,
ORGLA02G0263000, ORGLA02G0263100, ORGLA02G0263200, ORGLA02G0263400, ORGLA02G0263500, ORGLA02G0263900, ORGLA02G0264000, ORGLA02G0264300, ORGLA02G0264400, ORGLA02G0264500, ORGLA02G0264800, ORGLA02G0265400, ORGLA02G0265500, ORGLA02G0265900, ORGLA02G0266300, ORGLA02G0266500, ORGLA02G0266600, ORGLA02G0266700, ORGLA02G0267000, ORGLA02G0267300, ORGLA02G0267400, ORGLA02G0267500, ORGLA02G0267600, ORGLA02G0267700, ORGLA02G0267900,
ORGLA02G0268100, ORGLA02G0268200, ORGLA02G0268400, ORGLA02G0268600, ORGLA02G0268700, ORGLA02G0268900, ORGLA02G0269200, ORGLA02G0269600, ORGLA02G0269800, ORGLA02G0269900, ORGLA02G0270000, ORGLA02G0270100, ORGLA02G0270700, ORGLA02G0270800, ORGLA02G0271100, ORGLA02G0271400, ORGLA02G0271700, ORGLA02G0271800, ORGLA02G0272100, ORGLA02G0272200, ORGLA02G0272300, ORGLA02G0272400, ORGLA02G0272500, ORGLA02G0272600, ORGLA02G0272700,
ORGLA02G0272800, ORGLA02G0273100, ORGLA02G0273400, ORGLA02G0273500, ORGLA02G0273600, ORGLA02G0273700, ORGLA02G0274000, ORGLA02G0274100, ORGLA02G0274200, ORGLA02G0274300, ORGLA02G0274500, ORGLA02G0274600, ORGLA02G0274900, ORGLA02G0275000, ORGLA02G0275300, ORGLA02G0275400, ORGLA02G0275800, ORGLA02G0276000, ORGLA02G0276300, ORGLA02G0276800, ORGLA02G0277000, ORGLA02G0277200, ORGLA02G0277300, ORGLA02G0277400, ORGLA02G0277600,
ORGLA02G0277900, ORGLA02G0278000, ORGLA02G0278100, ORGLA02G0278200, ORGLA02G0278400, ORGLA02G0278500, ORGLA02G0278600, ORGLA02G0278700, ORGLA02G0279000, ORGLA02G0279200, ORGLA02G0279600, ORGLA02G0280100, ORGLA02G0280600, ORGLA02G0280800, ORGLA02G0281000, ORGLA02G0281100, ORGLA02G0281200, ORGLA02G0281600, ORGLA02G0281800, ORGLA02G0282100, ORGLA02G0282200, ORGLA02G0282800, ORGLA02G0283300, ORGLA02G0283500, ORGLA02G0284300,
ORGLA02G0284600, ORGLA02G0284700, ORGLA02G0284900, ORGLA02G0285000, ORGLA02G0285200, ORGLA02G0285300, ORGLA02G0285500, ORGLA02G0285600, ORGLA02G0286800, ORGLA02G0287200, ORGLA02G0287300, ORGLA02G0287500, ORGLA02G0287600, ORGLA02G0287700, ORGLA02G0287800, ORGLA02G0288200, ORGLA02G0288400, ORGLA02G0288500, ORGLA02G0288600, ORGLA02G0288700, ORGLA02G0288800, ORGLA02G0288900, ORGLA02G0289000, ORGLA02G0289200, ORGLA02G0289600,
ORGLA02G0289800, ORGLA02G0289900, ORGLA02G0290300, ORGLA02G0290700, ORGLA02G0290800, ORGLA02G0290900, ORGLA02G0291000, ORGLA02G0291200, ORGLA02G0291300, ORGLA02G0291600, ORGLA02G0291700, ORGLA02G0291900, ORGLA02G0292100, ORGLA02G0292300, ORGLA02G0292400, ORGLA02G0292500, ORGLA02G0292700, ORGLA02G0292800, ORGLA02G0292900, ORGLA02G0293100, ORGLA02G0293200, ORGLA02G0293300, ORGLA02G0293500, ORGLA02G0293700, ORGLA02G0293800,
ORGLA02G0293900, ORGLA02G0294100, ORGLA02G0294300, ORGLA02G0294500, ORGLA02G0294900, ORGLA02G0295000, ORGLA02G0295100, ORGLA02G0295300, ORGLA02G0295400, ORGLA02G0295700, ORGLA02G0296100, ORGLA02G0296300, ORGLA02G0296700, ORGLA02G0296800, ORGLA02G0296900, ORGLA02G0297000, ORGLA02G0297300, ORGLA02G0297400, ORGLA02G0297600, ORGLA02G0297800, ORGLA02G0297900, ORGLA02G0298000, ORGLA02G0298100, ORGLA02G0298200, ORGLA02G0298900,
ORGLA02G0299000, ORGLA02G0299100, ORGLA02G0299400, ORGLA02G0299600, ORGLA02G0299900, ORGLA02G0300000, ORGLA02G0300200, ORGLA02G0300300, ORGLA02G0300400, ORGLA02G0300600, ORGLA02G0301300, ORGLA02G0301400, ORGLA02G0301500, ORGLA02G0301600, ORGLA02G0301700, ORGLA02G0301800, ORGLA02G0301900, ORGLA02G0302000, ORGLA02G0302100, ORGLA02G0302400, ORGLA02G0302500, ORGLA02G0302800, ORGLA02G0303900, ORGLA02G0304500, ORGLA02G0304800,
ORGLA02G0304900, ORGLA02G0305100, ORGLA02G0305200, ORGLA02G0305300, ORGLA02G0305400, ORGLA02G0305500, ORGLA02G0305700, ORGLA02G0305800, ORGLA02G0306000, ORGLA02G0306100, ORGLA02G0306200, ORGLA02G0306300, ORGLA02G0306400, ORGLA02G0306500, ORGLA02G0306800, ORGLA02G0306900, ORGLA02G0307100, ORGLA02G0307300, ORGLA02G0307600, ORGLA02G0307700, ORGLA02G0308300, ORGLA02G0308400, ORGLA02G0308500, ORGLA02G0308600, ORGLA02G0308700,
ORGLA02G0308900, ORGLA02G0309100, ORGLA02G0309200, ORGLA02G0309400, ORGLA02G0309600, ORGLA02G0309700, ORGLA02G0309900, ORGLA02G0310100, ORGLA02G0310300, ORGLA02G0310400, ORGLA02G0310500, ORGLA02G0310600, ORGLA02G0311000, ORGLA02G0311100, ORGLA02G0311200, ORGLA02G0311300, ORGLA02G0311500, ORGLA02G0311600, ORGLA02G0311700, ORGLA02G0311800, ORGLA02G0311900, ORGLA02G0312000, ORGLA02G0312100, ORGLA02G0312200, ORGLA02G0312300,
ORGLA02G0312500, ORGLA02G0312700, ORGLA02G0312800, ORGLA02G0312900, ORGLA02G0313000, ORGLA02G0313200, ORGLA02G0313900, ORGLA02G0314000, ORGLA02G0314400, ORGLA02G0314500, ORGLA02G0314800, ORGLA02G0314900, ORGLA02G0315100, ORGLA02G0315200, ORGLA02G0315500, ORGLA02G0315600, ORGLA02G0315700, ORGLA02G0315800, ORGLA02G0316000, ORGLA02G0316200, ORGLA02G0316300, ORGLA02G0316600, ORGLA02G0316700, ORGLA02G0317100, ORGLA02G0317200,
ORGLA02G0317300, ORGLA02G0317500, ORGLA02G0317600, ORGLA02G0317700, ORGLA02G0317900, ORGLA02G0318000, ORGLA02G0318200, ORGLA02G0318400, ORGLA02G0318500, ORGLA02G0319300, ORGLA02G0319400, ORGLA02G0319700, ORGLA02G0319800, ORGLA02G0319900, ORGLA02G0320000, ORGLA02G0320200, ORGLA02G0320600, ORGLA02G0320900, ORGLA02G0321300, ORGLA02G0321400, ORGLA02G0321500, ORGLA02G0321600, ORGLA02G0321700, ORGLA02G0321900, ORGLA02G0322100,
ORGLA02G0322300, ORGLA02G0322600, ORGLA02G0322800, ORGLA02G0322900, ORGLA02G0323000, ORGLA02G0323200, ORGLA02G0323300, ORGLA02G0323400, ORGLA02G0323500, ORGLA02G0323700, ORGLA02G0323800, ORGLA02G0323900, ORGLA02G0324100, ORGLA02G0324200, ORGLA02G0324400, ORGLA02G0324800, ORGLA02G0324900, ORGLA02G0325000, ORGLA02G0325100, ORGLA02G0325200, ORGLA02G0325400, ORGLA02G0325500, ORGLA02G0325600, ORGLA02G0325700, ORGLA02G0326200,
ORGLA02G0326300, ORGLA02G0326400, ORGLA02G0326500, ORGLA02G0326600, ORGLA02G0326700, ORGLA02G0327200, ORGLA02G0327500, ORGLA02G0327600, ORGLA02G0327800, ORGLA02G0327900, ORGLA02G0328000, ORGLA02G0328300, ORGLA02G0328600, ORGLA02G0328700, ORGLA02G0328800, ORGLA02G0329100, ORGLA02G0329200, ORGLA02G0329400, ORGLA02G0329600, ORGLA02G0329700, ORGLA02G0329800, ORGLA02G0329900, ORGLA02G0330100, ORGLA02G0330300, ORGLA02G0330400,
ORGLA02G0330900, ORGLA02G0331000, ORGLA02G0331200, ORGLA02G0331400, ORGLA02G0331600, ORGLA02G0332200, ORGLA02G0332300, ORGLA02G0332500, ORGLA02G0332600, ORGLA02G0332900, ORGLA02G0333000, ORGLA02G0333300, ORGLA02G0333700, ORGLA02G0333800, ORGLA02G0333900, ORGLA02G0334000, ORGLA02G0334100, ORGLA02G0334200, ORGLA02G0334300, ORGLA02G0334400, ORGLA02G0334500, ORGLA02G0334600, ORGLA02G0334700, ORGLA02G0334900, ORGLA02G0335000,
ORGLA02G0335700, ORGLA02G0335800, ORGLA02G0336000, ORGLA02G0336100, ORGLA02G0336300, ORGLA02G0336400, ORGLA02G0336500, ORGLA02G0336600, ORGLA02G0336700, ORGLA02G0337100, ORGLA02G0337300, ORGLA02G0337600, ORGLA02G0337700, ORGLA02G0337900, ORGLA02G0340300, ORGLA02G0340700, ORGLA02G0340800, ORGLA02G0340900, ORGLA02G0341000, ORGLA02G0341200, ORGLA02G0341300, ORGLA02G0341400, ORGLA02G0341500, ORGLA02G0341600, ORGLA02G0342000,
ORGLA02G0342300, ORGLA02G0342500, ORGLA02G0343100, ORGLA02G0343300, ORGLA02G0343400, ORGLA02G0343500, ORGLA02G0343700, ORGLA02G0343900, ORGLA02G0344100, ORGLA02G0344200, ORGLA02G0344500, ORGLA02G0344900, ORGLA02G0345000, ORGLA02G0345100, ORGLA02G0345200, ORGLA02G0345900, ORGLA02G0346200, ORGLA02G0347500, ORGLA02G0347600, ORGLA02G0347800, ORGLA02G0347900, ORGLA02G0348200, ORGLA02G0348300, ORGLA02G0348500, ORGLA02G0348600,
ORGLA02G0348700, ORGLA02G0349000, ORGLA02G0349700, ORGLA02G0349800, ORGLA02G0350200, ORGLA02G0350600, ORGLA02G0350900, ORGLA02G0351200, ORGLA02G0351500, ORGLA02G0351600, ORGLA02G0351700, ORGLA02G0351900, ORGLA02G0352700, ORGLA02G0352800, ORGLA02G0353000, ORGLA02G0353100, ORGLA02G0353200, ORGLA02G0353300, ORGLA02G0353400, ORGLA02G0353700, ORGLA02G0354100, ORGLA02G0354300, ORGLA02G0354400, ORGLA02G0354700, ORGLA02G0355000,
ORGLA02G0355300, ORGLA02G0355600, ORGLA02G0355800, ORGLA02G0356000, ORGLA02G0356400, ORGLA02G0356500, ORGLA02G0356800, ORGLA02G0357500, ORGLA02G0357700, ORGLA02G0358600, ORGLA02G0359000, ORGLA02G0359300, ORGLA02G0359400, ORGLA02G0359700, ORGLA02G0359900, ORGLA02G0360000, ORGLA02G0360300, ORGLA02G0360500, ORGLA02G0360600, ORGLA02G0360900, ORGLA03G0000500, ORGLA03G0000800, ORGLA03G0000900, ORGLA03G0001300, ORGLA03G0001600,
ORGLA03G0002100, ORGLA03G0002200, ORGLA03G0002500, ORGLA03G0002700, ORGLA03G0002800, ORGLA03G0003400, ORGLA03G0003600, ORGLA03G0003700, ORGLA03G0003900, ORGLA03G0004100, ORGLA03G0004200, ORGLA03G0004300, ORGLA03G0004600, ORGLA03G0004700, ORGLA03G0004800, ORGLA03G0004900, ORGLA03G0005400, ORGLA03G0005700, ORGLA03G0005900, ORGLA03G0006000, ORGLA03G0006200, ORGLA03G0006400, ORGLA03G0006600, ORGLA03G0006700, ORGLA03G0006800,
ORGLA03G0007200, ORGLA03G0007300, ORGLA03G0007400, ORGLA03G0007600, ORGLA03G0008000, ORGLA03G0008100, ORGLA03G0008200, ORGLA03G0008300, ORGLA03G0008500, ORGLA03G0008600, ORGLA03G0008700, ORGLA03G0008900, ORGLA03G0009000, ORGLA03G0009100, ORGLA03G0009200, ORGLA03G0009300, ORGLA03G0009400, ORGLA03G0009500, ORGLA03G0009600, ORGLA03G0009700, ORGLA03G0009800, ORGLA03G0009900, ORGLA03G0010000, ORGLA03G0010400, ORGLA03G0010500
